Transferases: transferring alkyl or aryl groups, other than methyl groups (EC 2.5) in the metabolic network rhea_SACS2 of Saccharolobus solfataricus (strain ATCC 35092 / DSM 1617 / JCM 11322 / P2) (Sulfolobus solfataricus)

- hydroxymethylbilane synthase: hydroxymethylbilane + 4 NH4(+) <=> 4 porphobilinogen + H2O [generic compartment 1]. Genes: hemC. EC 2.5.1.61
- 3-phosphoshikimate 1-carboxyvinyltransferase: 3-phosphoshikimate + phosphoenolpyruvate <=> 5-O-(1-carboxyvinyl)-3-phosphoshikimate + phosphate [generic compartment 1]. Genes: aroA. EC 2.5.1.19
- sym-norspermidine synthase: S-methyl-5'-thioadenosine + H(+) + norspermidine <=> S-adenosyl 3-(methylsulfanyl)propylamine + propane-1,3-diamine [generic compartment 1]. Genes: speE. EC 2.5.1.23
- geranylgeranylglycerol-phosphate geranylgeranyltransferase: diphosphate + 2,3-bis-O-(geranylgeranyl)-sn-glycerol 1-phosphate <=> sn-3-O-(geranylgeranyl)glycerol 1-phosphate + (2E,6E,10E)-geranylgeranyl diphosphate [generic compartment 1]. Genes: SSO_RS02950. EC 2.5.1.42
- hexaprenyl diphosphate synthase [geranylgeranyl-diphosphate specific]: 2 diphosphate + all-trans-hexaprenyl diphosphate <=> (2E,6E,10E)-geranylgeranyl diphosphate + 2 isopentenyl diphosphate [generic compartment 1]. Genes: gdS-2. EC 2.5.1.82
- thermospermine synthase: S-methyl-5'-thioadenosine + H(+) + thermospermine <=> S-adenosyl 3-(methylsulfanyl)propylamine + spermidine [generic compartment 1]. Genes: speE. EC 2.5.1.79
- norspermine synthase: S-methyl-5'-thioadenosine + H(+) + norspermine <=> S-adenosyl 3-(methylsulfanyl)propylamine + norspermidine [generic compartment 1]. Genes: speE. EC 2.5.1.126
- 6,7-dimethyl-8-ribityllumazine synthase: 6,7-dimethyl-8-(1-D-ribityl)lumazine + H(+) + phosphate + 2 H2O <=> 5-amino-6-(D-ribitylamino)uracil + (2S)-2-hydroxy-3-oxobutyl phosphate [generic compartment 1]. Genes: ribH. EC 2.5.1.78
- tritrans,polycis-undecaprenyl-diphosphate synthase [geranylgeranyl-diphosphate specific]: geranylgeranyl diphosphate + 7 isopentenyl diphosphate <=> 7 diphosphate + tri-trans,hepta-cis-undecaprenyl diphosphate [generic compartment 1]. Genes: uppS. EC 2.5.1.89
- deoxyhypusine synthase: [eIF5A protein]-L-lysine + spermidine <=> [eIF5A protein]-deoxyhypusine + propane-1,3-diamine [generic compartment 1]. Genes: SSO_RS04820. EC 2.5.1.46
- flavin prenyltransferase: dimethylallyl phosphate + FMNH2 <=> prenylated FMNH2 + phosphate [generic compartment 1]. Genes: C41_048. EC 2.5.1.129
- rRNA small subunit aminocarboxypropyltransferase: an N(1)-methylpseudouridine in rRNA + S-adenosyl-L-methionine <=> N(1)-methyl-N(3)-[(3S)-3-amino-3-carboxypropyl]pseudouridine in rRNA + S-methyl-5'-thioadenosine [generic compartment 1]. Genes: SSO_RS02800. EC 2.5.1.157
- spermidine synthase: S-methyl-5'-thioadenosine + spermidine + H(+) <=> S-adenosyl 3-(methylsulfanyl)propylamine + putrescine [generic compartment 1]. Genes: speE. EC 2.5.1.16
- phosphoglycerol geranylgeranyltransferase: diphosphate + sn-3-O-(geranylgeranyl)glycerol 1-phosphate <=> sn-glycerol 1-phosphate + (2E,6E,10E)-geranylgeranyl diphosphate [generic compartment 1]. Genes: SSO_RS01295. EC 2.5.1.41
- quinolinate synthase: iminosuccinate + dihydroxyacetone phosphate <=> H(+) + quinolinate + phosphate + 2 H2O [generic compartment 1]. Genes: nadA. EC 2.5.1.72
- heme o synthase: diphosphate + Fe(II)-heme o <=> (2E,6E)-farnesyl diphosphate + heme b + H2O [generic compartment 1]. Genes: cyoE. EC 2.5.1.141
- geranylgeranyl diphosphate synthase: diphosphate + (2E,6E,10E)-geranylgeranyl diphosphate <=> (2E,6E)-farnesyl diphosphate + isopentenyl diphosphate [generic compartment 1]. Genes: gds. EC 2.5.1.29
- methionine adenosyltransferase: diphosphate + S-adenosyl-L-methionine + phosphate <=> ATP + L-methionine + H2O [generic compartment 1]. Genes: SSO_RS00990. EC 2.5.1.6
